DNA replication - Actinomyces oris
KEGG pathway aos03030
Organism: Actinomyces oris (Prokaryotes > Bacteria > Actinomycetota > Actinomyces)
Genes are placed on KEGG's reference pathway by orthology. The organism may not use every step.
Class: Genetic Information Processing > Replication and repair

[Genes]
AXE84_11830: DNA polymerase III subunit epsilon [K02342; EC 2.7.7.7]
AXE84_01825: DNA polymerase III subunit epsilon [K02342; EC 2.7.7.7]
AXE84_03315: DNA polymerase III subunit epsilon [K02342; EC 2.7.7.7]
AXE84_09675: DNA polymerase III subunit alpha [K02337; EC 2.7.7.7]
AXE84_04045: hypothetical protein [K02343; EC 2.7.7.7]
AXE84_03585: DNA polymerase III subunit delta' [K02341; EC 2.7.7.7]
AXE84_12190: DNA polymerase III subunit delta [K02340; EC 2.7.7.7]
AXE84_05010: DNA polymerase III subunit beta [K02338; EC 2.7.7.7]
AXE84_04860: replicative DNA helicase [K02314; EC 5.6.2.3]
AXE84_10230: DNA primase [K02316; EC 2.7.7.101]
AXE84_00720: single-stranded DNA-binding protein [K03111]
AXE84_04880: single-stranded DNA-binding protein [K03111]
AXE84_01765: ribonuclease H [K03469; EC 3.1.26.4]
AXE84_09265: ribonuclease HII [K03470; EC 3.1.26.4]
